Butanoate metabolism in Jeotgalicoccus psychrophilus DSM 19085
Subsystem of EMBL GEMs Jeotgalicoccus psychrophilus DSM 19085, a genome-scale metabolic model of Jeotgalicoccus psychrophilus DSM 19085. It holds 6 reactions and 6 genes.
The model file names no subsystems; reactions are grouped by the subsystem or pathway that their identifiers have in BiGG, VMH, KEGG or MetaCyc, so a group may be only a fragment of its pathway.

1. R R  butanediol dehydrogenase, EC 1.1.1.4
   Nicotinamide adenine dinucleotide + R R 2 3 Butanediol <-> H+ + Nicotinamide adenine dinucleotide - reduced + R Acetoin  (cytosol)
   Genes: WP_026858277.1

2. Acetoin dehydrogenase, EC 1.1.1.303
   Nicotinamide adenine dinucleotide + R Acetoin -> H+ + Nicotinamide adenine dinucleotide - reduced + Diacetyl  (cytosol)
   Genes: WP_026859791.1

3. Acetoin dehydrogenase
   Nicotinamide adenine dinucleotide phosphate + R Acetoin -> H+ + Nicotinamide adenine dinucleotide phosphate - reduced + Diacetyl  (cytosol)
   Genes: WP_026859791.1

4. Butyrate kinase, EC 2.7.2.7
   ATP + Butyrate (n-C4:0) -> ADP + Butanoyl phosphate  (cytosol)
   Genes: WP_026858108.1

5. Phosphate butyryltransferase, EC 2.3.1.19
   Butanoyl-CoA + Phosphate <-> Coenzyme A + Butanoyl phosphate  (cytosol)
   Genes: WP_026858110.1 or WP_026858925.1

6. HCO3 equilibration reaction, EC 4.2.1.1
   CO2 + H2O <-> H+ + Bicarbonate  (cytosol)
   Genes: WP_026858726.1 (can also be spontaneous)

Genes: WP_026859791.1, WP_026858277.1, WP_026858108.1, WP_026858726.1, WP_026858110.1, WP_026858925.1